A KEGG organism pathway
Organism: Proteus terrae subsp. cibarius (Prokaryotes > Bacteria > Enterobacteria > Proteus)
Genes are placed on KEGG's reference pathway by orthology. The organism may not use every step.

Interactions and regulation (reference wiring, genes placed by orthology)
  Orthophosphate is linked to phoR (relation type not given).
  phoR activates phoB by phosphorylation.
  phoB induces expression of phoA.
  Nitrate/Nitrite is linked to narX (relation type not given).
  narX activates narL by phosphorylation.
  narL represses expression of frdA, F9282_02130 [frdB], frdC and frdD.
  narL induces expression of F9282_02035 [narG], narH, narJ, narI and fdnG.
  Magnesium cation is linked to phoQ (relation type not given).
  phoQ activates phoP by phosphorylation.
  phoP induces expression of F9282_18895 [pagC]/F9282_08720 [pagC].
  Polymyxin B is linked to phoQ (relation type not given).
  Potassium cation is linked to envZ (relation type not given).
  envZ activates ompR by phosphorylation.
  ompR induces expression of F9282_05900 [ompF].
  D-Glucose 6-phosphate is linked to F9282_03720 [uhpC]/F9282_15985 [uhpC] (relation type not given).
  L-Fucose is linked to F9282_03725 [fusK] (relation type not given).
  F9282_03725 [fusK] activates F9282_03730 [fusR] by phosphorylation.
  F9282_11280 [narP] induces expression of fdnG.
  cpxA activates cpxR by phosphorylation.
  D-Glucose is linked to the complex of rcsC + rcsF (relation type not given).
  The complex of rcsC + rcsF activates rcsD by phosphorylation.
  rcsD activates rcsB by phosphorylation.
  baeS activates baeR by phosphorylation.
  baeR represses expression of F9282_11455 [mdtA], F9282_11460 [mdtB] and mdtC.
  Potassium cation activates kdbD.
  kdbD activates kdpE by phosphorylation.
  kdpE induces expression of kdpA, kdpB and kdpC.
  Ubiquinone/Menaquinone/2-Demethylmenaquinone inhibits arcB.
  arcB activates arcA by phosphorylation.
  glnD activates glnB.
  glnB activates F9282_18550 [glnL].
  F9282_18550 [glnL] activates F9282_18555 [glnG] by phosphorylation.
  F9282_18555 [glnG] induces expression of F9282_18545 [glnA].
  Nitrogen is linked to F9282_18550 [glnL] (relation type not given).
  F9282_15980 [pgtC] activates F9282_15975 [pgtB].
  F9282_15975 [pgtB] activates F9282_15970 [pgtA] by phosphorylation.
  F9282_13135 [glrK] activates the complex of glrR + rpoN by phosphorylation.
  The complex of cheA + F9282_18225 [aer] group (F9282_18225 [aer], F9282_19460 [aer], F9282_11945 [tsr], F9282_18220 [tsr], F9282_18215 [tsr], F9282_08120 [tsr], F9282_13360 [tar], F9282_11940 [tap], F9282_14380 [mcp]) + cheW activates cheY and F9282_11930 [cheB] by phosphorylation.
  F9282_11930 [cheB] inhibits F9282_18225 [aer] group by demethylation.
  cheR activates F9282_18225 [aer] group by methylation.
  Tetrathionate is linked to F9282_12060 [ttrS] (relation type not given).
  F9282_12060 [ttrS] activates F9282_12065 [ttrR] by phosphorylation.
  F9282_12065 [ttrR] induces expression of ttrA, ttrB and ttrC.
  flgM inhibits F9282_11670 [fliA].

Genes
  phoR (F9282_03095): phosphate regulon sensor histidine kinase PhoR [K07636; EC 2.7.13.3]
  phoB (F9282_03090): phosphate regulon transcriptional regulatory protein PhoB [K07657]
  phoA (F9282_16720): alkaline phosphatase [K01077; EC 3.1.3.1]
  pstS (F9282_18600): phosphate ABC transporter substrate-binding protein PstS [K02040]
  phoQ (F9282_07660): two-component system sensor histidine kinase PhoQ [K07637; EC 2.7.13.3]
  phoP (F9282_07665): two-component system response regulator PhoP [K07660]
  F9282_18895: outer membrane beta-barrel protein [K07804]
  F9282_08720: porin family protein [K07804]
  envZ (F9282_18595): two-component system sensor histidine kinase EnvZ [K07638; EC 2.7.13.3]
  ompR (F9282_18590): two-component system response regulator OmpR [K07659]
  F9282_05900: porin [K09476]
  cpxA (F9282_00325): envelope stress sensor histidine kinase CpxA [K07640; EC 2.7.13.3]
  cpxR (F9282_00330): envelope stress response regulator transcription factor CpxR [K07662]
  baeS (F9282_11470): two-component system sensor histidine kinase BaeS [K07642; EC 2.7.13.3]
  baeR (F9282_11475): two-component system response regulator BaeR [K07664]
  F9282_11455: MdtA/MuxA family multidrug efflux RND transporter periplasmic adaptor subunit [K07799]
  F9282_11460: MdtB/MuxB family multidrug efflux RND transporter permease subunit [K07788]
  mdtC (F9282_11465): multidrug efflux RND transporter permease subunit MdtC [K07789]
  arnB (F9282_08340): UDP-4-amino-4-deoxy-L-arabinose aminotransferase [K07806; EC 2.6.1.87]
  flhD (F9282_11975): flagellar transcriptional regulator FlhD [K02403]
  flhC (F9282_11970): flagellar transcriptional regulator FlhC [K02402]
  F9282_11675: FliC/FljB family flagellin [K02406]
  F9282_11690: FliC/FljB family flagellin [K02406]
  F9282_11670: RNA polymerase sigma factor FliA [K02405]
  motA (F9282_11965): flagellar motor stator protein MotA [K02556]
  kdbD (F9282_09665): two-component system sensor histidine kinase KdbD [K07646; EC 2.7.13.3]
  kdpE (F9282_09670): two-component system response regulator KdpE [K07667]
  kdpA (F9282_09650): potassium-transporting ATPase subunit KdpA [K01546]
  kdpB (F9282_09655): potassium-transporting ATPase subunit KdpB [K01547; EC 7.2.2.6]
  kdpC (F9282_09660): potassium-transporting ATPase subunit KdpC [K01548]
  arcB (F9282_02625): aerobic respiration two-component sensor histidine kinase ArcB [K07648; EC 2.7.13.3]
  arcA (F9282_02825): two-component system response regulator ArcA [K07773]
  F9282_18765: C4-dicarboxylate ABC transporter permease [K07793]
  F9282_09565: tripartite tricarboxylate transporter permease [K07793]
  F9282_18770: tripartite tricarboxylate transporter TctB family protein [K07794]
  F9282_09570: tripartite tricarboxylate transporter TctB family protein [K07794]
  F9282_18775: tripartite tricarboxylate transporter substrate binding protein [K07795]
  dnaA (F9282_00005): chromosomal replication initiator protein DnaA [K02313]
  F9282_14965: vancomycin resistance protein [K18346]
  F9282_04485: anaerobic C4-dicarboxylate transporter [K07792]
  F9282_05430: NAD-dependent malic enzyme [K00027; EC 1.1.1.38]
  narX (F9282_02025): nitrate/nitrite two-component system sensor histidine kinase NarX [K07673; EC 2.7.13.3]
  narL (F9282_02020): two-component system response regulator NarL [K07684]
  F9282_11280: response regulator [K07685]
  F9282_02035: nitrate reductase subunit alpha [K00370; EC 1.7.5.1, 1.7.99.-]
  narH (F9282_02040): nitrate reductase subunit beta [K00371; EC 1.7.5.1, 1.7.99.-]
  narI (F9282_02050): respiratory nitrate reductase subunit gamma [K00374; EC 1.7.5.1, 1.7.99.-]
  narJ (F9282_02045): nitrate reductase molybdenum cofactor assembly chaperone [K00373]
  fdnG (F9282_19075): formate dehydrogenase-N subunit alpha [K08348; EC 1.17.5.3]
  frdA (F9282_02135): fumarate reductase (quinol) flavoprotein subunit [K00244; EC 1.3.5.1]
  F9282_02130: succinate dehydrogenase/fumarate reductase iron-sulfur subunit [K00245; EC 1.3.5.1]
  frdC (F9282_02125): fumarate reductase subunit FrdC [K00246]
  frdD (F9282_02120): fumarate reductase subunit FrdD [K00247]
  F9282_03720: MFS transporter [K07783]
  F9282_15985: MFS transporter [K07783]
  F9282_03725: MASE1 sensor histidine kinase [K20263; EC 2.7.13.3]
  F9282_03730: response regulator transcription factor [K20264]
  rcsF (F9282_15190): Rcs stress response system protein RcsF [K06080]
  rcsC (F9282_12335): two-component system sensor histidine kinase RcsC [K07677; EC 2.7.13.3]
  rcsD (F9282_12325): phosphotransferase RcsD [K07676; EC 2.7.13.3]
  rcsB (F9282_12330): transcriptional regulator RcsB [K07687]
  F9282_10900: response regulator [K07689]
  csrA (F9282_04395): carbon storage regulator CsrA [K03563]
  F9282_17480: fimbria/pilus periplasmic chaperone [K07346]
  F9282_06975: molecular chaperone [K07346]
  F9282_06990: molecular chaperone [K07346]
  F9282_10560: fimbria/pilus periplasmic chaperone [K07346]
  F9282_11630: molecular chaperone [K07346]
  F9282_01675: molecular chaperone [K07346]
  F9282_01670: fimbrial biogenesis outer membrane usher protein [K07347]
  F9282_15765: fimbrial biogenesis outer membrane usher protein [K07347]
  F9282_10400: fimbrial biogenesis outer membrane usher protein [K07347]
  F9282_17485: fimbria/pilus outer membrane usher protein [K07347]
  F9282_14935: fimbrial biogenesis outer membrane usher protein [K07347]
  F9282_07000: fimbrial biogenesis outer membrane usher protein [K07347]
  F9282_11625: fimbrial biogenesis outer membrane usher protein [K07347]
  F9282_09860: fimbrial biogenesis outer membrane usher protein [K07347]
  glnD (F9282_15320): bifunctional uridylyltransferase/uridylyl-removing protein GlnD [K00990; EC 2.7.7.59]
  glnB (F9282_13115): nitrogen regulatory protein P-II [K04751]
  F9282_18550: nitrogen regulation protein NR(II) [K07708; EC 2.7.13.3]
  F9282_18555: nitrogen regulation protein NR(I) [K07712]
  F9282_18545: glutamate--ammonia ligase [K01915; EC 6.3.1.2]
  F9282_15980: extracellular solute-binding protein [K08478]
  F9282_15975: HAMP domain-containing protein [K08475; EC 2.7.13.3]
  F9282_15970: sigma-54-dependent Fis family transcriptional regulator [K08476]
  F9282_05505: dicarboxylate/amino acid:cation symporter [K11103]
  rpoN (F9282_02485): RNA polymerase factor sigma-54 [K03092]
  F9282_13135: HAMP domain-containing histidine kinase [K07711; EC 2.7.13.3]
  glrR (F9282_13125): two-component system response regulator GlrR [K07715]
  hybO (F9282_02990): hydrogenase 2 small subunit [K06282; EC 1.12.99.6]
  hybC (F9282_03005): hydrogenase 2 large subunit [K06281; EC 1.12.99.6]
  cheR (F9282_11935): protein-glutamate O-methyltransferase CheR [K00575; EC 2.1.1.80]
  F9282_14380: HAMP domain-containing protein [K03406]
  F9282_11945: HAMP domain-containing protein [K05874]
  F9282_18220: HAMP domain-containing protein [K05874]
  F9282_18215: HAMP domain-containing protein [K05874]
  F9282_08120: HAMP domain-containing protein [K05874]
  F9282_13360: HAMP domain-containing protein [K05875]
  F9282_11940: HAMP domain-containing protein [K05877]
  F9282_18225: PAS domain-containing protein [K03776]
  F9282_19460: PAS domain-containing protein [K03776]
  cheW (F9282_11950): chemotaxis protein CheW [K03408]
  cheA (F9282_11955): chemotaxis protein CheA [K03407; EC 2.7.13.3]
  cheY (F9282_11925): chemotaxis protein CheY [K03413]
  F9282_11930: chemotaxis response regulator protein-glutamate methylesterase [K03412; EC 3.1.1.61, 3.5.1.44]
  F9282_12060: PhnD/SsuA/transferrin family substrate-binding protein [K13040; EC 2.7.13.3]
  F9282_12065: response regulator transcription factor [K13041]
  ttrA (F9282_12045): tetrathionate reductase subunit TtrA [K08357]
  ttrB (F9282_12055): tetrathionate reductase subunit TtrB [K08358]
  ttrC (F9282_12050): tetrathionate reductase subunit TtrC [K08359]
  F9282_04740: amino acid ABC transporter ATP-binding protein [K10004; EC 7.4.2.1]
  gltK (F9282_04745): glutamate/aspartate ABC transporter permease GltK [K10002]
  F9282_04750: amino acid ABC transporter permease [K10003]
  F9282_04755: amino acid ABC transporter substrate-binding protein [K10001]
  crp (F9282_18260): cAMP-activated global transcriptional regulator CRP [K10914]
  glsB (F9282_04160): glutaminase B [K01425; EC 3.5.1.2]
  F9282_10365: cytochrome ubiquinol oxidase subunit I [K00425; EC 7.1.1.7]
  cydA (F9282_05035): cytochrome ubiquinol oxidase subunit I [K00425; EC 7.1.1.7]
  cydB (F9282_10370): cytochrome d ubiquinol oxidase subunit II [K00426; EC 7.1.1.7]
  cydB (F9282_05040): cytochrome d ubiquinol oxidase subunit II [K00426; EC 7.1.1.7]
  cydX (F9282_05045): cytochrome bd-I oxidase subunit CydX [K00424; EC 7.1.1.7]
  F9282_13645: ATP-binding cassette domain-containing protein [K12530]
  F9282_13650: HlyD family type I secretion periplasmic adaptor subunit [K12532]
  F9282_13655: type I secretion system permease/ATPase [K12531]
  tolC (F9282_15625): outer membrane channel protein TolC [K12340]
  F9282_00970: UDP-N-acetylglucosamine 2-epimerase (non-hydrolyzing) [K01791; EC 5.1.3.14]
  wecC (F9282_00975): UDP-N-acetyl-D-mannosamine dehydrogenase [K02472; EC 1.1.1.336]
  F9282_02775: DUF4880 domain-containing protein [K07165]
  flgM (F9282_11900): anti-sigma-28 factor FlgM [K02398]

Name of this pathway: Two-component system - Proteus terrae subsp. cibarius
KEGG pathway pcib02020
Class: Environmental Information Processing > Signal transduction
